EMBL GEMs filamentous cyanobacterium ESFC 1: Alternate Carbon Metabolism
Organism: filamentous cyanobacterium ESFC 1
62 reactions and 55 genes.
The model file names no subsystems; reactions are grouped by the subsystem or pathway that their identifiers have in BiGG, VMH, KEGG or MetaCyc, so a group may be only a fragment of its pathway.

1. N-acetylmuramate 6-phosphate hydrolase, EC 4.2.1.126
   N-acetylmuramate 6-phosphate + H2O => N-Acetyl-D-glucosamine 6-phosphate + D-Lactate  (cytosol)
   Genes: WP_018396898.1

2. N-acetylglucosamine-6-phosphate deacetylase, EC 3.5.1.25
   N-Acetyl-D-glucosamine 6-phosphate + H2O => Acetate + D-Glucosamine 6-phosphate  (cytosol)

3. Glucosamine-6-phosphate deaminase, EC 3.5.99.6
   D-Glucosamine 6-phosphate + H2O => D-Fructose 6-phosphate + Ammonium  (cytosol)
   Genes: WP_018398855.1

4. D-fructose 6-phosphate phosphatase
   D-Fructose 6-phosphate + H2O => D-Fructose + Phosphate  (cytosol)
   Genes: WP_018400431.1

5. Hexokinase (D-fructose:ATP), EC 2.7.1.4
   ATP + D-Fructose => ADP + D-Fructose 6-phosphate + H+  (cytosol)
   Genes: WP_018400650.1 or WP_026222118.1

6. Mannose-6-phosphate isomerase, EC 5.3.1.8
   D-Mannose 6-phosphate <=> D-Fructose 6-phosphate  (cytosol)
   Genes: WP_018398238.1 or WP_018398285.1 or WP_018399481.1

7. N-acetylmannosamine 6-phosphate epimerase, EC 5.1.3.9
   N-Acetyl-D-mannosamine 6-phosphate <=> N-Acetyl-D-glucosamine 6-phosphate  (cytosol)
   Genes: WP_018399537.1

8. N-Acetylneuraminate lyase, EC 4.1.3.3
   N-Acetylneuraminate => N-Acetyl-D-mannosamine + Pyruvate  (cytosol)

9. N-acetyl-D-mannosamine kinase, EC 2.7.1.60
   N-Acetyl-D-mannosamine + ATP => N-Acetyl-D-mannosamine 6-phosphate + ADP + H+  (cytosol)

10. Methylisocitrate lyase, EC 4.1.3.30
   Methylisocitrate <=> Pyruvate + Succinate  (cytosol)

11. Alcohol dehydrogenase (glycerol), EC 1.1.1.72
   D-Glyceraldehyde + H+ + Nicotinamide adenine dinucleotide - reduced <=> Glycerol + Nicotinamide adenine dinucleotide  (cytosol)
   Genes: WP_018398386.1

12. Glycerol dehydrogenase, EC 1.1.1.6
   Glycerol + Nicotinamide adenine dinucleotide => Dihydroxyacetone + H+ + Nicotinamide adenine dinucleotide - reduced  (cytosol)
   Genes: WP_018397878.1

13. Glycerol kinase, EC 2.7.1.30
   ATP + Glycerol => ADP + Glycerol 3-phosphate + H+  (cytosol)
   Genes: WP_018400076.1

14. Glycerol-3-phosphatase, EC 3.1.3.21
   Glycerol 3-phosphate + H2O => Glycerol + Phosphate  (cytosol)
   Genes: WP_018400431.1

15. Alcohol dehydrogenase (butanol), EC 1.1.1, 1.1.1.-
   Nicotinamide adenine dinucleotide + Butanol <=> Butanal + H+ + Nicotinamide adenine dinucleotide - reduced  (cytosol)
   Genes: WP_018400818.1

16. Allantoate amidohydrolase, EC 3.5.3.9
   Allantoate + 2 H+ + 2 H2O => CO2 + 2 Ammonium + (-)-Ureidoglycolate  (cytosol)

17. L-fucose isomerase, EC 5.3.1.3
   D Arabinose <=> D-Ribulose  (cytosol)
   Genes: WP_018396478.1

18. Arginine deiminase, EC 3.5.3.6
   L-Arginine + H2O => L-Citrulline + Ammonium  (cytosol)
   Genes: WP_018397385.1

19. 3,5-cyclic-nucleotide phosphodiesterase
   H2O + Cyclic diguanosine monophosphate => H+ + 5-Phosphoguanylyl(3->5)guanosine  (cytosol)
   Genes: WP_018396513.1 or WP_018397503.1 or WP_018397604.1 or WP_018397868.1 or WP_018398638.1 or WP_018400165.1 or WP_018400355.1 or WP_026222071.1

20. D(-)-tartrate dehydratase, EC 4.2.1.81
   D-tartrate => H2O + Oxaloacetate  (cytosol)
   Genes: WP_018396265.1

21. 2-methylcitrate synthase, EC 2.3.3.5
   H2O + Oxaloacetate + Propanoyl-CoA => 2-Methylcitrate + Coenzyme A + H+  (cytosol)

22. 2-methylcitrate dehydratase, EC 4.2.1.79
   2-Methylcitrate => Cis-2-Methylaconitate + H2O  (cytosol)

23. 2-methylisocitrate dehydratase, EC 4.2.1.99
   Cis-2-Methylaconitate + H2O <=> Methylisocitrate  (cytosol)
   Genes: WP_018400822.1

24. Fructose-1-phosphate kinase, EC 2.7.1.56
   ATP + D-Fructose 1-phosphate => ADP + D-Fructose 1,6-bisphosphate + H+  (cytosol)

25. D-galactose 1-phosphatase, EC 3.1.3.94
   Alpha-D-Galactose 1-phosphate + H2O => D-Galactose + Phosphate  (periplasm)
   Genes: WP_026222134.1

26. A-galactosidase (melibiose), EC 3.2.1.22
   H2O + Melibiose => D-Galactose + D-Glucose  (cytosol)
   Genes: WP_018396796.1

27. Galactokinase, EC 2.7.1.6
   ATP + D-Galactose <=> ADP + Alpha-D-Galactose 1-phosphate + H+  (cytosol)

28. UDPglucose--hexose-1-phosphate uridylyltransferase, EC 2.7.7.12
   Alpha-D-Galactose 1-phosphate + UDPglucose <=> D-Glucose 1-phosphate + UDPgalactose  (cytosol)
   Genes: WP_018397688.1

29. Phosphoglucomutase, EC 5.4.2.5
   D-Glucose 1-phosphate <=> D-Glucose 6-phosphate  (cytosol)
   Genes: WP_018396804.1 or WP_018400243.1

30. UDPglucose 4-epimerase, EC 5.1.3.2
   UDPglucose <=> UDPgalactose  (cytosol)
   Genes: WP_018395905.1 or WP_018400546.1 or WP_018400556.1 or WP_026221870.1 or WP_071595587.1

31. Galactitol-1-phosphate dehydrogenase, EC 1.1.1.251, 1.1.1.
   Galactitol 1-phosphate + Nicotinamide adenine dinucleotide <=> H+ + Nicotinamide adenine dinucleotide - reduced + D-Tagatose 6-phosphate  (cytosol)

32. Phosphofructokinase, EC 2.7.1.56
   ATP + D-Tagatose 6-phosphate => ADP + H+ + D-Tagatose 1,6-biphosphate  (cytosol)
   Genes: WP_026221963.1

33. Tagatose-bisphosphate aldolase, EC 4.1.2.40
   D-Tagatose 1,6-biphosphate <=> Dihydroxyacetone phosphate + Glyceraldehyde 3-phosphate  (cytosol)

34. Gluconokinase, EC 2.7.1.12
   ATP + D-Gluconate => 6-Phospho-D-gluconate + ADP + H+  (cytosol)
   Genes: WP_018400815.1

35. Hydroxypyruvate reductase (NADH), EC 1.1.1.81
   H+ + Hydroxypyruvate + Nicotinamide adenine dinucleotide - reduced => (R)-Glycerate + Nicotinamide adenine dinucleotide  (cytosol)
   Genes: WP_018397005.1

36. Tartronate semialdehyde reductase, EC 1.1.1.60
   2-Hydroxy-3-oxopropanoate + H+ + Nicotinamide adenine dinucleotide - reduced <=> (R)-Glycerate + Nicotinamide adenine dinucleotide  (cytosol)
   Genes: WP_018400046.1

37. Ketoinositol reductase
   Myo-Inositol + Nicotinamide adenine dinucleotide phosphate <=> H+ + Nicotinamide adenine dinucleotide phosphate - reduced + 2-Inosose  (cytosol)
   Genes: WP_038331239.1

38. B-galactosidase, EC 3.2.1.23
   H2O + Lactose => D-Galactose + D-Glucose  (cytosol)
   Genes: WP_018396867.1

39. Lactaldehyde dehydrogenase, EC 1.2.1.22
   H2O + L-Lactaldehyde + Nicotinamide adenine dinucleotide => 2 H+ + L-Lactate + Nicotinamide adenine dinucleotide - reduced  (cytosol)
   Genes: WP_018398386.1 or WP_018400818.1

40. Lacaldehyde reductase (S-propane-1,2-diol forming), EC 1.1.1.77
   H+ + L-Lactaldehyde + Nicotinamide adenine dinucleotide - reduced <=> (S)-Propane-1,2-diol + Nicotinamide adenine dinucleotide  (cytosol)
   Genes: WP_018397546.1

41. Maltodextrin glucosidase (maltoheptaose), EC 3.2.1.20
   H2O + Maltoheptaose => D-Glucose + Maltohexaose  (cytosol)
   Genes: WP_018396796.1 or WP_018397114.1

42. Maltodextrin glucosidase (maltohexaose), EC 3.2.1.20
   H2O + Maltohexaose => D-Glucose + Maltopentaose  (cytosol)
   Genes: WP_018396796.1 or WP_018397114.1

43. Maltodextrin glucosidase (maltopentaose), EC 3.2.1.74
   H2O + Maltopentaose => D-Glucose + Maltotetraose  (cytosol)
   Genes: WP_018396796.1 or WP_018397114.1

44. Maltodextrin glucosidase (maltotetraose)
   H2O + Maltotetraose => D-Glucose + Maltotriose  (cytosol)
   Genes: WP_018396796.1 or WP_018397114.1

45. Maltodextrin glucosidase (maltotriose), EC 3.2.1.20
   H2O + Maltotriose => D-Glucose + Maltose  (cytosol)
   Genes: WP_018396796.1 or WP_018397114.1

46. Maltose trehalose isomerase, EC 5.4.99.16
   Trehalose <=> Maltose  (cytosol)

47. 2-Oxobutanoate formate lyase, EC 2.3.1.54
   2-Oxobutanoate + Coenzyme A => Formate + Propanoyl-CoA  (cytosol)
   Genes: WP_018399577.1 or (WP_018399577.1 and WP_018400457.1)

48. Phosphoglycolate phosphatase, EC 3.1.3.18
   2-Phosphoglycolate + H2O => Glycolate + Phosphate  (cytosol)
   Genes: WP_018397563.1 or WP_018399633.1 or WP_026222240.1

49. Phosphomannomutase, EC 5.4.2.8
   D-Mannose 1-phosphate <=> D-Mannose 6-phosphate  (cytosol)
   Genes: WP_018399129.1 or WP_018399939.1

50. Mannose 6-phosphate phosphatase
   H2O + D-Mannose 6-phosphate => D-Mannose + Phosphate  (cytosol)
   Genes: WP_018400431.1

51. Hexokinase (D-mannose:ATP), EC 2.7.1.7
   ATP + D-Mannose => ADP + H+ + D-Mannose 6-phosphate  (cytosol)

52. Phosphopentomutase, EC 5.4.2, 5.4.2.2, 5.4.2.7
   Alpha-D-Ribose 1-phosphate <=> Alpha-D-Ribose 5-phosphate  (cytosol)
   Genes: WP_018396804.1 or WP_018397613.1

53. Ribose 5-phosphate phosphatase
   H2O + Alpha-D-Ribose 5-phosphate => Phosphate + D-Ribose  (cytosol)
   Genes: WP_018400431.1

54. Ribokinase, EC 2.7.1.15
   ATP + D-Ribose => ADP + H+ + Alpha-D-Ribose 5-phosphate  (cytosol)
   Genes: WP_018400769.1 or WP_026222118.1

55. Phosphopentomutase 2 (deoxyribose), EC 5.4.2.7
   2-Deoxy-D-ribose 1-phosphate <=> 2-Deoxy-D-ribose 5-phosphate  (cytosol)

56. Deoxyribose-phosphate aldolase, EC 4.1.2.4
   2-Deoxy-D-ribose 5-phosphate => Acetaldehyde + Glyceraldehyde 3-phosphate  (cytosol)
   Genes: WP_026221897.1

57. Aldehyde dehydrogenase (acetaldehyde, NAD), EC 1.2.1.5
   Acetaldehyde + H2O + Nicotinamide adenine dinucleotide => Acetate + 2 H+ + Nicotinamide adenine dinucleotide - reduced  (cytosol)
   Genes: WP_018397546.1

58. Sucrose hydrolyzing enzyme, EC 3.2.1.48
   H2O + Sucrose => D-Fructose + D-Glucose  (cytosol)
   Genes: WP_018397114.1

59. Taurine dioxygenase, EC 1.14.11.17
   2-Oxoglutarate + O2 + Taurine => Aminoacetaldehyde + CO2 + H+ + Sulfite + Succinate  (cytosol)
   Genes: WP_051092712.1

60. Trehalose-6-phosphate hydrolase, EC 3.2.1.93
   H2O + Alpha,alpha'-Trehalose 6-phosphate => D-Glucose 6-phosphate + D-Glucose  (cytosol)
   Genes: WP_018397114.1

61. Xylose isomerase, EC 5.3.1.5
   D-Xylose <=> D-Xylulose  (cytosol)

62. Xylulokinase, EC 2.7.1.17
   ATP + D-Xylulose => ADP + H+ + D-Xylulose 5-phosphate  (cytosol)
   Genes: WP_018395896.1